MapMan bin: Protein modification > targeting peptide maturation > endomembrane system > site-2 protease (S2P)
Species: Malus domestica
Database: MapMan bin assignment (PLAZA 5.0)
Identifier: 18.11.1.3
Parent bin: Protein modification > targeting peptide maturation > endomembrane system

Genes assigned to this bin (1):
- MD10G1221200
